Organism: Lonicera japonica
Source: MapMan bin assignment (PLAZA 5.0)

Genes assigned to this bin (1):
- Lj4A682G50

MapMan bin: RNA biosynthesis > organelle machinery > RNA polymerase activities > plastid-encoded RNA polymerase (PEP) complex > essential co-factor components > component PAP8/TAC6
Identifier: 15.6.1.2.2.8
Parent bin: RNA biosynthesis > organelle machinery > RNA polymerase activities > plastid-encoded RNA polymerase (PEP) complex > essential co-factor components
